A KEGG organism pathway
Organism: Lacipirellula parvula (Prokaryotes > Bacteria > Planctomycetota > Lacipirellula)
Genes are placed on KEGG's reference pathway by orthology. The organism may not use every step.

## Reactions
L-Glutamate => L-Glutamyl 5-phosphate. ATP + L-Glutamate <=> ADP + L-Glutamyl 5-phosphate (R00239, EC 2.7.2.11). Catalysed by glutamate 5-kinase: PLANPX_4995.
L-Glutamyl 5-phosphate => L-Glutamate 5-semialdehyde. L-Glutamate 5-semialdehyde + Orthophosphate + NADP+ <=> L-Glutamyl 5-phosphate + NADPH + H+ (R03313, EC 1.2.1.41). Catalysed by glutamate-5-semialdehyde dehydrogenase: PLANPX_1354.

Name of this pathway: Carbapenem biosynthesis - Lacipirellula parvula
KEGG pathway lpav00332
Class: Metabolism > Biosynthesis of other secondary metabolites
